Pyridoxal 5'-phosphate salvage in Burkholderia reimsis

Class: Cofactor metabolism. Proteins placed by automatic annotation (unreviewed entries).

Sub-pathway: pyridoxal 5'-phosphate from pyridoxal
Step 1 of 1: pyridoxal kinase (EC 2.7.1.35). Genes: pdxY (DPV79_05545, A0A365R2H4)
  pyridoxal + ATP = pyridoxal 5'-phosphate + ADP + H(+) [RHEA:10224]

Sub-pathway: pyridoxal 5'-phosphate from pyridoxine 5'-phosphate
Step 1 of 1: pyridoxal 5'-phosphate synthase (EC 1.4.3.5). Genes: pdxH (DPV79_12390, A0A365QXW2)
  pyridoxine 5'-phosphate + O2 = pyridoxal 5'-phosphate + H2O2 [RHEA:15149]
  pyridoxamine 5'-phosphate + O2 + H2O = pyridoxal 5'-phosphate + H2O2 + NH4(+) [RHEA:15817]
